A KEGG organism pathway
Organism: Mesoplasma syrphidae (Prokaryotes > Bacteria > Mycoplasmatota > Mesoplasma)
Derived from the reference map by orthology, which does not show that the pathway is active here.
Only part of this genome's gene assignments is listed here.

Reaction sequence 1:
Step 1: Pyruvate + Thiamin diphosphate => 2-(alpha-Hydroxyethyl)thiamine diphosphate. Pyruvate + Thiamin diphosphate <=> 2-(alpha-Hydroxyethyl)thiamine diphosphate + CO2 (R00014, EC 1.2.4.1). Catalysed by pyruvate dehydrogenase E1 component subunit alpha: CXP39_00280; pyruvate dehydrogenase E1 component subunit beta: CXP39_00275.
Step 2: 2-(alpha-Hydroxyethyl)thiamine diphosphate + Enzyme N6-(lipoyl)lysine <=> [Dihydrolipoyllysine-residue acetyltransferase] S-acetyldihydrolipoyllysine + Thiamin diphosphate (R03270, EC 1.2.4.1). Catalysed by pyruvate dehydrogenase E1 component subunit alpha: CXP39_00280; pyruvate dehydrogenase E1 component subunit beta: CXP39_00275.
Step 3: [Dihydrolipoyllysine-residue acetyltransferase] S-acetyldihydrolipoyllysine <=> Acetyl-CoA + Enzyme N6-(dihydrolipoyl)lysine. Acetyl-CoA + Enzyme N6-(dihydrolipoyl)lysine <=> CoA + [Dihydrolipoyllysine-residue acetyltransferase] S-acetyldihydrolipoyllysine (R02569, EC 2.3.1.12). Catalysed by pyruvate dehydrogenase E2 component (dihydrolipoyllysine-residue acetyltransferase): CXP39_00270.
Alternative to steps 1-3: Pyruvate => Acetyl-CoA. Pyruvate + CoA + NAD+ <=> Acetyl-CoA + CO2 + NADH + H+ (R00209, EC 1.2.1.104). Catalysed by pyruvate dehydrogenase E1 component subunit alpha: CXP39_00280; pyruvate dehydrogenase E1 component subunit beta: CXP39_00275; dihydrolipoyl dehydrogenase: lpdA (CXP39_00265); pyruvate dehydrogenase E2 component (dihydrolipoyllysine-residue acetyltransferase): CXP39_00270.
Step 4: Enzyme N6-(dihydrolipoyl)lysine <=> Enzyme N6-(lipoyl)lysine. Enzyme N6-(dihydrolipoyl)lysine + NAD+ <=> Enzyme N6-(lipoyl)lysine + NADH + H+ (R07618, EC 1.8.1.4). Catalysed by dihydrolipoyl dehydrogenase: lpdA.

This pathway is Citrate cycle (TCA cycle) - Mesoplasma syrphidae.
KEGG pathway msyr00020
Class: Metabolism > Carbohydrate metabolism

The citrate cycle (TCA cycle, Krebs cycle) is an important aerobic pathway for the final steps of the oxidation of carbohydrates and fatty acids. The cycle starts with acetyl-CoA, the activated form of acetate, derived from glycolysis and pyruvate oxidation for carbohydrates and from beta oxidation of fatty acids. The two-carbon acetyl group in acetyl-CoA is transferred to the four-carbon compound of oxaloacetate to form the six-carbon compound of citrate. In a series of reactions two carbons in citrate are oxidized to CO2 and the reaction pathway supplies NADH for use in the oxidative phosphorylation and other metabolic processes. The pathway also supplies important precursor metabolites including 2-oxoglutarate. At the end of the cycle the remaining four-carbon part is transformed back to oxaloacetate. According to the genome sequence data, many organisms seem to lack genes for the full cycle, but contain genes for specific segments.

Modules complete in this genome:
Pyruvate oxidation, pyruvate => acetyl-CoA (M00307)
